Organism: Fragaria vesca
Source: MapMan bin assignment (PLAZA 5.0)

Genes assigned to this bin (1):
- FvH4_2g34630

MapMan bin: Protein biosynthesis > translation elongation > eEF2 mRNA-translocation factor activity > regulatory eEF2 diphthamide-modification > diphthamide biosynthesis co-chaperone (DPH4)
Identifier: 17.5.2.2.4
Parent bin: Protein biosynthesis > translation elongation > eEF2 mRNA-translocation factor activity > regulatory eEF2 diphthamide-modification
